Organism: Geodermatophilus siccatus. Proteins placed by automatic annotation (unreviewed entries).

Member: trehalose-phosphatase (EC 3.1.3.12). Genes: SAMN05660642_04445 (A0A1G9ZYX0)
  alpha,alpha-trehalose 6-phosphate + H2O = alpha,alpha-trehalose + phosphate [RHEA:23420]
Other members. Genes: SAMN05660642_01977 (A0A1G9RLN5)

Pathway: trehalose biosynthesis (glycan biosynthesis) in Geodermatophilus siccatus.
